Hydrogen sulfide biosynthesis in Streptomyces boncukensis

Class: Sulfur metabolism. Proteins placed by automatic annotation (unreviewed entries).

Sub-pathway: sulfite from sulfate
Step 1 of 3: sulfate adenylyltransferase (EC 2.7.7.4). Genes: cysD (G5C65_10745, A0A6G4WWB3)
  sulfate + ATP + H(+) = adenosine 5'-phosphosulfate + diphosphate [RHEA:18133]
Step 2 of 3: adenylyl-sulfate kinase (EC 2.7.1.25). Genes: cysC (G5C65_10750, A0A6G4WUD3)
  adenosine 5'-phosphosulfate + ATP = 3'-phosphoadenylyl sulfate + ADP + H(+) [RHEA:24152]
